RNA biosynthesis > RNA polymerase III-dependent transcription > TFIIIb transcription factor complex > component BDP1
Gossypium hirsutum, MapMan bin assignment (PLAZA 5.0)

Identifier: 15.4.3.2
Parent bin: RNA biosynthesis > RNA polymerase III-dependent transcription > TFIIIb transcription factor complex

Genes assigned to this bin (2):
- Gohir.D09G091100
- Gohir.A09G091100
